Urate degradation in Erpornis zantholeuca

Class: Purine metabolism. Proteins placed by automatic annotation (unreviewed entries).

Sub-pathway: (S)-allantoin from urate
Step 1 of 3: factor independent urate hydroxylase (EC 1.7.3.3). Genes: Uox (ERPZAN_R12573, A0A7L2Y469)
  urate + O2 + H2O = 5-hydroxyisourate + H2O2 [RHEA:21368]
